Lipoprotein biosynthesis (diacylglyceryl transfer) in Falsiruegeria mediterranea M17

Class: Protein modification. Proteins placed by automatic annotation (unreviewed entries).

Member: phosphatidylglycerol--prolipoprotein diacylglyceryl transferase (EC 2.5.1.145). Genes: lgt (TRM7615_01865, A0A2R8C7N1)
  L-cysteinyl-[prolipoprotein] + a 1,2-diacyl-sn-glycero-3-phospho-(1'-sn-glycerol) = an S-1,2-diacyl-sn-glyceryl-L-cysteinyl-[prolipoprotein] + sn-glycerol 1-phosphate + H(+) [RHEA:56712]
